5-phospho-alpha-D-ribose 1-diphosphate biosynthesis in Solidesulfovibrio carbinolicus

Class: Metabolic intermediate biosynthesis. Proteins placed by automatic annotation (unreviewed entries).

Sub-pathway: 5-phospho-alpha-D-ribose 1-diphosphate from D-ribose 5-phosphate (route I)
Step 1 of 1: ribose-phosphate diphosphokinase (EC 2.7.6.1). Genes: prs (C3Y92_07060, A0A4V0YQP3)
  D-ribose 5-phosphate + ATP = 5-phospho-alpha-D-ribose 1-diphosphate + AMP + H(+) [RHEA:15609]
